4-aminobutanoate degradation in Aspergillus saccharolyticus JOP 1030-1

Class: Amino-acid degradation. Proteins placed by automatic annotation (unreviewed entries).

Member: succinate-semialdehyde dehydrogenase (NAD(+)) (EC 1.2.1.24); succinate-semialdehyde dehydrogenase [NAD(P)(+)] (EC 1.2.1.16); succinate-semialdehyde dehydrogenase (NADP(+)) (EC 1.2.1.79). Genes: BP01DRAFT_360584 (A0A318Z2U4)
  succinate semialdehyde + NAD(+) + H2O = succinate + NADH + 2 H(+) [RHEA:13217]
  succinate semialdehyde + NADP(+) + H2O = succinate + NADPH + 2 H(+) [RHEA:13213]
